Organism: Volvox carteri
Source: VcarteriCyc enzyme list, placed on PMN pathways by enzyme name (computationally predicted pathway/genome database)

Steps:
1. L-serine <=> D-serine (EC 5.1.1.10, 5.1.1.18)
   enzyme: serine racemase, encoded by Vocar.0002s0622

Genes (1): Vocar.0002s0622

This is the pathway serine racemization

Identifier: PWY-8140
Pathway class: Other Amino Acid Biosynthesis
Evidence in the reference record: experimental
